DNA replication in Platysternon megacephalum

Class: Genetic information processing. Proteins placed by automatic annotation (unreviewed entries).

Member: ribonucleoside-diphosphate reductase (EC 1.17.4.1). Genes: DR999_PMT19861 (A0A4D9DLX6)
  a 2'-deoxyribonucleoside 5'-diphosphate + [thioredoxin]-disulfide + H2O = a ribonucleoside 5'-diphosphate + [thioredoxin]-dithiol [RHEA:23252]
